A KEGG organism pathway
Organism: Macrobrachium nipponense (oriental river prawn) (Eukaryotes > Animals > other Arthropods > Crustaceans)
Derived from the reference map by orthology, which does not show that the pathway is active here.

Reaction sequence 1:
1. D-Fructose 6-phosphate => D-Glucosamine 6-phosphate. L-Glutamine + D-Fructose 6-phosphate <=> L-Glutamate + D-Glucosamine 6-phosphate (R00768, EC 2.6.1.16). Catalysed by glutamine---fructose-6-phosphate transaminase (isomerizing): 135226562.
2. D-Glucosamine 6-phosphate => N-Acetyl-D-glucosamine 6-phosphate. Acetyl-CoA + D-Glucosamine 6-phosphate <=> CoA + N-Acetyl-D-glucosamine 6-phosphate (R02058, EC 2.3.1.4). Catalysed by glucosamine-phosphate N-acetyltransferase: Gnpnat (135213629).
3. N-Acetyl-D-glucosamine 6-phosphate <=> N-Acetyl-alpha-D-glucosamine 1-phosphate (R08193, EC 5.4.2.3). Catalysed by phosphoacetylglucosamine mutase: nst (135213192).
4. N-Acetyl-alpha-D-glucosamine 1-phosphate => UDP-N-acetyl-alpha-D-glucosamine. UTP + N-Acetyl-alpha-D-glucosamine 1-phosphate <=> Diphosphate + UDP-N-acetyl-alpha-D-glucosamine (R00416, EC 2.7.7.23). Catalysed by UDP-N-acetylglucosamine/UDP-N-acetylgalactosamine diphosphorylase: mmy (135215565).

Reaction sequence 2:
1. alpha-D-Glucose => alpha-D-Glucose 6-phosphate. ATP + alpha-D-Glucose <=> ADP + alpha-D-Glucose 6-phosphate (R01786, EC 2.7.1.1). Catalysed by hexokinase: 135226434, Hex-A (135212682).
2. alpha-D-Glucose 6-phosphate <=> D-Glucose 1-phosphate. D-Glucose 1-phosphate <=> alpha-D-Glucose 6-phosphate (R00959, EC 5.4.2.2). Catalysed by phosphoglucomutase: Pgm1 (135205313); phosphoglucomutase / phosphopentomutase: 135215636, 135215638.
3. D-Glucose 1-phosphate <=> UDP-glucose. UTP + D-Glucose 1-phosphate <=> Diphosphate + UDP-glucose (R00289, EC 2.7.7.9). Catalysed by UTP--glucose-1-phosphate uridylyltransferase: 135221637, 135225189.

Reaction sequence 3:
1. D-Mannose => D-Mannose 6-phosphate. ATP + D-Mannose <=> ADP + D-Mannose 6-phosphate (R01326, EC 2.7.1.1). Catalysed by hexokinase: 135226434, Hex-A.
2. D-Mannose 6-phosphate <=> D-Mannose 1-phosphate (R01818, EC 5.4.2.8). Catalysed by phosphomannomutase: 135203330, 135203341.
3. D-Mannose 1-phosphate <=> GDP-mannose. GTP + D-Mannose 1-phosphate <=> Diphosphate + GDP-mannose (R00885, EC 2.7.7.13). Catalysed by mannose-1-phosphate guanylyltransferase: 135220801, Gmppb (135220807), Gmppa (135226700).

Reaction sequence 4:
1. alpha-D-Galactose => alpha-D-Galactose 1-phosphate. ATP + alpha-D-Galactose <=> ADP + alpha-D-Galactose 1-phosphate (R01092, EC 2.7.1.6). Catalysed by galactokinase: 135201621.
2. alpha-D-Galactose 1-phosphate <=> UDP-alpha-D-galactose. UDP-glucose + alpha-D-Galactose 1-phosphate <=> D-Glucose 1-phosphate + UDP-alpha-D-galactose (R00955, EC 2.7.7.12). Catalysed by UDPglucose--hexose-1-phosphate uridylyltransferase: Galt (135200962).

Reaction sequence 5:
1. L-Fucose => L-Fucose 1-phosphate. ATP + L-Fucose <=> ADP + L-Fucose 1-phosphate (R03161, EC 2.7.1.52). Catalysed by fucokinase: 135209719.
2. L-Fucose 1-phosphate <=> GDP-L-fucose. GTP + L-Fucose 1-phosphate <=> Diphosphate + GDP-L-fucose (R01951, EC 2.7.7.30). Catalysed by fucose-1-phosphate guanylyltransferase: 135214726.

Reaction sequence 6 (genes listed for only part of it):
1. UDP-glucose => UDP-glucuronate. UDP-glucose + H2O + 2 NAD+ <=> UDP-glucuronate + 2 NADH + 2 H+ (R00286, EC 1.1.1.22). Catalysed by UDPglucose 6-dehydrogenase: sgl (135213176).
2. UDP-glucuronate => UDP-D-xylose. UDP-glucuronate <=> UDP-D-xylose + CO2 (R01384, EC 4.1.1.35). Catalysed by UDP-glucuronate decarboxylase: Uxs (135222921).
3. UDP-D-xylose <=> UDP-L-arabinose. Reaction R01473. No gene is listed for this step.

Further reactions:
N-Acetyl-alpha-D-galactosamine 1-phosphate <=> UDP-N-acetyl-D-galactosamine. UTP + N-Acetyl-alpha-D-galactosamine 1-phosphate <=> Diphosphate + UDP-N-acetyl-D-galactosamine (R10183, EC 2.7.7.83). Catalysed by UDP-N-acetylglucosamine/UDP-N-acetylgalactosamine diphosphorylase: mmy.
N-Acetyl-D-glucosamine => N-Acetyl-D-glucosamine 6-phosphate. ATP + N-Acetyl-D-glucosamine <=> ADP + N-Acetyl-D-glucosamine 6-phosphate (R01201, EC 2.7.1.59). Catalysed by N-acetylglucosamine kinase: 135212593.
D-Fructose 6-phosphate <=> D-Mannose 6-phosphate. D-Mannose 6-phosphate <=> D-Fructose 6-phosphate (R00772, EC 5.3.1.8). Catalysed by mannose-6-phosphate isomerase: Mpi (135200166).
UDP-glucose <=> UDP-alpha-D-galactose (R00291, EC 5.1.3.2). Catalysed by UDP-glucose 4-epimerase: Gale (135215431), 135216763, 135204198.
D-Glucosamine 6-phosphate => D-Fructose 6-phosphate. D-Glucosamine 6-phosphate + H2O <=> D-Fructose 6-phosphate + Ammonia (R00765, EC 3.5.99.6). Catalysed by glucosamine-6-phosphate deaminase: Oscillin (135200778).
UDP-N-acetyl-alpha-D-glucosamine => Chitin. UDP-N-acetyl-alpha-D-glucosamine + Chitin <=> UDP + Chitin (R02335, EC 2.4.1.16). Catalysed by chitin synthase: kkv (135211169).
Chitin => N-Acetyl-D-glucosamine. Chitin + H2O <=> N-Acetyl-D-glucosamine + Chitin (R01206, EC 3.2.1.14). Catalysed by chitinase: 135213663, 135213664, 135213665, 135213666, 135213892, 135200375, 135214301, 135200733, 135205319, 135220879, 135195918, 135196268, 135196269, 135196271, 135196272, 135196273, 135196274, 135211867, 135211868, 135211869, 135211985, Cht7 (135198018), 135212136, 135212541, 135212543, 135212876, 135212877.
N-Acetyl-D-glucosamine 6-phosphate => D-Glucosamine 6-phosphate. N-Acetyl-D-glucosamine 6-phosphate + H2O <=> D-Glucosamine 6-phosphate + Acetate (R02059, EC 3.5.1.25). Catalysed by N-acetylglucosamine-6-phosphate deacetylase: 135221080.
D-Glucosamine => D-Glucosamine 6-phosphate. ATP + D-Glucosamine <=> ADP + D-Glucosamine 6-phosphate (R01961, EC 2.7.1.1). Catalysed by hexokinase: 135226434, Hex-A.
Chitin => Chitobiose. Chitin + H2O <=> Chitobiose + Chitin (R02334, EC 3.2.1.14). Catalysed by chitinase: 135213663, 135213664, 135213665, 135213666, 135213892, 135200375, 135214301, 135200733, 135205319, 135220879, 135195918, 135196268, 135196269, 135196271, 135196272, 135196273, 135196274, 135211867, 135211868, 135211869, 135211985, Cht7, 135212136, 135212541, 135212543, 135212876, 135212877.
Chitobiose => N-Acetyl-D-glucosamine. Chitobiose + H2O <=> 2 N-Acetyl-D-glucosamine (R00022, EC 3.2.1.52). Catalysed by hexosaminidase: 135213563, 135213649, 135205607, 135220831, 135222038, 135222039, 135208035, 135208038, 135210206, 135212715, 135212716.
alpha-D-Glucose 6-phosphate <=> beta-D-Fructose 6-phosphate (R02740, EC 5.3.1.9). Catalysed by glucose-6-phosphate isomerase: Pgi (135221906).
alpha-D-Glucose 6-phosphate <=> D-Fructose 6-phosphate (R13199, EC 5.3.1.9). Catalysed by glucose-6-phosphate isomerase: Pgi.
GDP-L-fucose <=> GDP-4-dehydro-6-deoxy-D-mannose. GDP-L-fucose + NADP+ <=> GDP-4-dehydro-6-deoxy-D-mannose + NADPH + H+ (R05692, EC 1.1.1.271). Catalysed by GDP-L-fucose synthase: Gmer (135215693), 135202661, 135202937, 135206663, 135207438.
D-Fructose => D-Fructose 6-phosphate. ATP + D-Fructose <=> ADP + D-Fructose 6-phosphate (R00760, EC 2.7.1.1). Catalysed by hexokinase: 135226434, Hex-A.
N-Acetyl-D-galactosamine => N-Acetyl-alpha-D-galactosamine 1-phosphate. N-Acetyl-D-galactosamine + ATP <=> N-Acetyl-alpha-D-galactosamine 1-phosphate + ADP (R08967, EC 2.7.1.157). Catalysed by N-acetylgalactosamine kinase: Galk (135226909).

Other genes on the map:
NANS (135214269): sialic acid synthase-like [K05304; EC 2.5.1.56, 2.5.1.57, 2.5.1.132]
135205533: N-acetylneuraminate lyase-like [K01639; EC 4.1.3.3]
Csas (135201850): N-acylneuraminate cytidylyltransferase A-like [K21749; EC 2.7.7.43, 2.7.7.92]
135203618: NADH-cytochrome b5 reductase-like isoform X1 [K00326; EC 1.6.2.2]
135211035: NADH-cytochrome b5 reductase 3-like isoform X1 [K00326; EC 1.6.2.2]
135227035: LOW QUALITY PROTEIN: cytochrome b5 reductase 4-like [K00326; EC 1.6.2.2]
Gmd (135201818): GDP-mannose 4,6 dehydratase-like isoform X1 [K01711; EC 4.2.1.47]

The pathway described above: Amino sugar and nucleotide sugar metabolism - Macrobrachium nipponense (oriental river prawn)
KEGG pathway mnz00520
Class: Metabolism > Glycan biosynthesis and metabolism

Modules complete in this genome:
UDP-Glc biosynthesis, Glc => UDP-Glc (M00549)
UDP-Gal biosynthesis, Gal => UDP-Gal (M00554)
UDP-GlcNAc biosynthesis, eukaryotes, Fru-6P => UDP-GlcNAc (M00892)
UDP-GlcNAc biosynthesis, GlcNAc => UDP-GlcNAc (M01003)
GDP-Man biosynthesis, Man => GDP-Man (M01015)
GDP-L-Fuc biosynthesis, L-Fuc => GDP-L-Fuc (M01001)
GDP-Man biosynthesis, Fru-6P => GDP-Man (M01000)
